Organism: Macrococcus hajekii. Proteins placed by automatic annotation (unreviewed entries).

Sub-pathway: heme A from heme O
Step 1 of 1: heme a synthase (EC 1.17.99.9). Genes: ctaA (ERX37_04270, A0A4R6BNG2)
  Fe(II)-heme o + 2 A + H2O = Fe(II)-heme a + 2 AH2 [RHEA:63388]

Pathway: heme A biosynthesis (porphyrin-containing compound metabolism) in Macrococcus hajekii.
